# Protein translocation > mitochondrion > inner mitochondrion membrane TIM translocation system > component Tim21

Organism: Pisum sativum
Source: MapMan bin assignment (PLAZA 5.0)

Genes assigned to this bin (1):
- Psat6g111240

Identifier: 23.2.3.6
Parent bin: Protein translocation > mitochondrion > inner mitochondrion membrane TIM translocation system
